Spliceosome - Parastagonospora nodorum
KEGG pathway pno03040
Organism: Parastagonospora nodorum (Eukaryotes > Fungi > Ascomycetes > Dothideomycetes)
The steps and any description are KEGG's general ones. This genome's genes are matched to them by orthology.
Class: Genetic Information Processing > Transcription

After transcription, eukaryotic mRNA precursors contain protein-coding exons and noncoding introns. In the following splicing, introns are excised and exons are joined by a macromolecular complex, the spliceosome. The standard spliceosome is made up of five small nuclear ribonucleoproteins (snRNPs), U1, U2, U4, U5, and U6 snRNPs, and several spliceosome-associated proteins (SAPs). Spliceosomes are not a simple stable complex, but a dynamic family of particles that assemble on the mRNA precursor and help fold it into a conformation that allows transesterification to proceed. Various spliceosome forms (e.g. A-, B- and C-complexes) have been identified.

Genes:
- SNOG_06807: hypothetical protein [K12811; EC 5.6.2.7]
- SNOG_15623: hypothetical protein [K12812; EC 5.6.2.7]
- SNOG_03304: hypothetical protein [K12813; EC 5.6.2.6]
- SNOG_04637: hypothetical protein [K12815; EC 5.6.2.6]
- SNOG_00716: hypothetical protein [K12816]
- SNOG_01905: hypothetical protein [K12817]
- SNOG_08693: hypothetical protein [K12818; EC 5.6.2.6]
- SNOG_07247: hypothetical protein [K12820; EC 5.6.2.6]
- SNOG_03555: hypothetical protein [K11086]
- SNOG_11947: hypothetical protein [K11087]
- SNOG_10452: hypothetical protein [K11096]
- SNOG_10227 (SNOG_10228): hypothetical protein [K11088]
- SNOG_13667: hypothetical protein [K11097]
- SNOG_04440 (SNOG_04441): hypothetical protein [K11099]
- SNOG_15992: hypothetical protein [K11093]
- SNOG_06486: hypothetical protein [K11095]
- SNOG_06957: hypothetical protein [K12821]
- SNOG_08365 SNOG_08366 (SNOG_08367): hypothetical protein [K12823; EC 5.6.2.7]
- SNOG_03502: hypothetical protein [K11094]
- SNOG_08932: hypothetical protein [K11094]
- SNOG_00186: hypothetical protein [K12825]
- SNOG_15022: hypothetical protein [K12826]
- SNOG_11135: hypothetical protein [K12827]
- SNOG_04397: hypothetical protein [K12828]
- SNOG_01768: hypothetical protein [K12829]
- SNOG_02443: hypothetical protein [K12830]
- SNOG_09247: hypothetical protein [K12831]
- SNOG_11761: hypothetical protein [K12832]
- SNOG_15866: hypothetical protein [K12833]
- SNOG_13779: hypothetical protein [K12834]
- SNOG_09827: hypothetical protein [K12836]
- SNOG_04461: hypothetical protein [K12837]
- SNOG_06297: hypothetical protein [K12839]
- SNOG_05373: hypothetical protein [K12840]
- SNOG_08155: hypothetical protein [K12842]
- SNOG_15154: hypothetical protein [K12621]
- SNOG_10447: hypothetical protein [K12622]
- SNOG_06034: hypothetical protein [K12623]
- SNOG_03677: hypothetical protein [K12624]
- SNOG_03875: hypothetical protein [K12625]
- SNOG_02259: hypothetical protein [K12626]
- SNOG_14954: hypothetical protein [K12843]
- SNOG_04483: hypothetical protein [K12662]
- SNOG_04336: hypothetical protein [K09567; EC 5.2.1.8]
- SNOG_06984: hypothetical protein [K12844]
- SNOG_10692 (SNOG_10693): hypothetical protein [K12845]
- SNOG_01481: hypothetical protein [K12846]
- SNOG_03581: hypothetical protein [K12847]
- SNOG_07619: hypothetical protein [K11984]
- SNOG_06361: hypothetical protein [K12848]
- SNOG_12999: hypothetical protein [K12849]
- SNOG_04746: hypothetical protein [K12852]
- SNOG_04437: hypothetical protein [K12854; EC 5.6.2.6]
- SNOG_03048: hypothetical protein [K12855]
- SNOG_00449 (SNOG_00450): hypothetical protein [K12856]
- SNOG_14169: hypothetical protein [K12857]
- SNOG_03936: hypothetical protein [K12858; EC 5.6.2.7]
- SNOG_08662: hypothetical protein [K12859]
- SNOG_05513: hypothetical protein [K12859]
- SNOG_15981: hypothetical protein [K10599; EC 2.3.2.27]
- SNOG_07089: hypothetical protein [K12860]
- SNOG_01720: hypothetical protein [K12861]
- SNOG_15008: hypothetical protein [K12862]
- SNOG_13797: hypothetical protein [K12863]
- SNOG_14113: hypothetical protein [K12864]
- SNOG_14320 SNOG_14321 (SNOG_14322): hypothetical protein [K03283]
- SNOG_04404: hypothetical protein [K03283]
- SNOG_11874: hypothetical protein [K06063]
- SNOG_08930: hypothetical protein [K12867]
- SNOG_07181: hypothetical protein [K12868]
- SNOG_06985: hypothetical protein [K12869]
- SNOG_16410: hypothetical protein [K12870]
- SNOG_07289: hypothetical protein [K12733; EC 5.2.1.8]
- SNOG_05408: hypothetical protein [K12871]
- SNOG_08444: hypothetical protein [K12872]
- SNOG_09372: hypothetical protein [K12873]
- SNOG_08251: hypothetical protein [K12874]
- SNOG_11134: hypothetical protein [K13025; EC 5.6.2.7]
- SNOG_00429: hypothetical protein [K12876]
- SNOG_15085: hypothetical protein [K12877]
- SNOG_08238: hypothetical protein [K12878]
- SNOG_09358: hypothetical protein [K12879]
- SNOG_15114 (SNOG_15115): hypothetical protein [K12880]
- SNOG_06924: hypothetical protein [K12881]
- SNOG_09200 SNOG_09201 (SNOG_09202): hypothetical protein [K12882]
- SNOG_09598: hypothetical protein [K12883]
